# Protein biosynthesis > cytosolic ribosome

Organism: Chondrus crispus
Source: MapMan bin assignment (Mercator4 X4, Ensembl Plants 39)

Protein biosynthesis > cytosolic ribosome > large subunit (LSU) (71):
- CHC_T00010216001 (ribosomal protein L24)
- CHC_T00000211001 (hypothetical protein)
- CHC_T00010341001 (60S acidic ribosomal protein P0)
- CHC_T00010248001 (60S ribosomal protein L37)
- CHC_T00000833001 (hypothetical protein)
- CHC_T00007031001 (hypothetical protein)
- CHC_T00000544001 (hypothetical protein)
- CHC_T00001002001 (hypothetical protein)
- CHC_T00010071001 (60S ribosomal protein L7)
- CHC_T00010181001 (60S ribosomal protein L30)
- CHC_T00010349001 (Ribosomal-ubiquitin fusion protein)
- CHC_T00008871001 (AAA ATPase containing von Willebrand factor type A (vWA) domain and P-loop containing nucleoside triphosphate region)
- CHC_T00002156001 (hypothetical protein)
- CHC_T00001903001 (hypothetical protein)
- CHC_T00003758001 (hypothetical protein)
- CHC_T00008365001 (Component of cytosolic 80S ribosome and 60S large subunit)
- CHC_T00005374001 (hypothetical protein)
- CHC_T00008691001 (probable constituent of 66S pre-ribosomal particles Nsa2p)
- CHC_T00010048001 (ribosomal protein L10, partial)
- CHC_T00008110001 (hypothetical protein)
- CHC_T00002347001 (hypothetical protein)
- CHC_T00010297001 (ribosomal protein L24)
- CHC_T00010309001 (60S ribosomal protein L15)
- CHC_T00010140001 (ribosomal protein L26)
- CHC_T00009296001 (Ribosome biogenesis protein ERB Nucleolus)
- CHC_T00004307001 (hypothetical protein)
- CHC_T00003724001 (hypothetical protein)
- CHC_T00004192001 (hypothetical protein)
- CHC_T00010303001 (60S ribosomal protein L27)
- CHC_T00010107001 (60S ribosomal protein L10a)
- CHC_T00009180001 (60S ribosomal protein L31)
- CHC_T00002555001 (hypothetical protein)
- CHC_T00010018001 (60S ribosomal protein L14)
- CHC_T00009295001 (Ribosome maturation protein SBDS)
- CHC_T00006118001 (hypothetical protein)
- CHC_T00006661001 (hypothetical protein)
- CHC_T00006843001 (hypothetical protein)
- CHC_T00010033001 (60S ribosomal protein L39)
- CHC_T00010252001 (60S ribosomal protein L7a)
- CHC_T00001050001 (hypothetical protein)
- CHC_T00010313001 (hypothetical protein)
- CHC_T00008031001 (hypothetical protein)
- CHC_T00010322001 (60S ribosomal protein L9)
- CHC_T00007885001 (hypothetical protein)
- CHC_T00003750001 (hypothetical protein)
- CHC_T00009269001 (60S ribosomal protein L36)
- CHC_T00010046001 (60S ribosomal protein L17)
- CHC_T00003975001 (hypothetical protein)
- CHC_T00010286001 (60S ribosomal protein L13)
- CHC_T00010239001 (60S ribosomal protein L22)
- CHC_T00000870001 (hypothetical protein)
- CHC_T00004735001 (hypothetical protein)
- CHC_T00008876001 (WD40-repeat containing protein)
- CHC_T00005732001 (hypothetical protein)
- CHC_T00004328001 (hypothetical protein)
- CHC_T00006638001 (hypothetical protein)
- CHC_T00001470001 (hypothetical protein)
- CHC_T00010167001 (60S ribosomal protein L44)
- CHC_T00010262001 (60S ribosomal protein L37a)
- CHC_T00003759001 (hypothetical protein)
- CHC_T00002130001 (hypothetical protein)
- CHC_T00004290001 (hypothetical protein)
- CHC_T00010306001 (60S ribosomal protein L38)
- CHC_T00003914001 (hypothetical protein)
- CHC_T00010205001 (60S ribosomal protein L27A)
- CHC_T00006500001 (hypothetical protein)
- CHC_T00005545001 (hypothetical protein)
- CHC_T00010336001 (Elongation factor Tu GTP-binding domain-containing protein 1)
- CHC_T00001969001 (hypothetical protein)
- CHC_T00002925001 (hypothetical protein)
- CHC_T00010273001 (CCAAT-box-binding transcription factor)

Protein biosynthesis > cytosolic ribosome > small subunit (SSU) (48):
CHC_T00000097001 CHC_T00000519001 CHC_T00001276001 CHC_T00001323001 CHC_T00001503001 CHC_T00001700001 CHC_T00002269001 CHC_T00002329001 CHC_T00002497001 CHC_T00002855001 CHC_T00002940001 CHC_T00003999001 CHC_T00004409001 CHC_T00005103001 CHC_T00005237001 CHC_T00005549001 CHC_T00005582001 CHC_T00005645001 CHC_T00005966001 CHC_T00006118001 CHC_T00006189001 CHC_T00006223001 CHC_T00007318001 CHC_T00007530001 CHC_T00007712001
CHC_T00008012001 CHC_T00008111001 CHC_T00008165001 CHC_T00008587001 CHC_T00008627001 CHC_T00008707001 CHC_T00008875001 CHC_T00009053001 CHC_T00009435001 CHC_T00009500001 CHC_T00010047001 CHC_T00010061001 CHC_T00010147001 CHC_T00010168001 CHC_T00010173001 CHC_T00010190001 CHC_T00010192001 CHC_T00010206001 CHC_T00010253001 CHC_T00010265001 CHC_T00010298001 CHC_T00010305001 CHC_T00010312001

Identifier: 17.1
Parent bin: Protein biosynthesis
Child terms with annotated genes: Protein biosynthesis > cytosolic ribosome > large subunit (LSU) (71); Protein biosynthesis > cytosolic ribosome > small subunit (SSU) (48)
